Organism: Davidia involucrata
Source: MapMan bin assignment (PLAZA 5.0)

Genes assigned to this bin (4):
Dinv02539, Dinv11176, Dinv11226, Dinv23153

MapMan bin: Amino acid metabolism > biosynthesis > aspartate family > aspartate-derived amino acids > isoleucine > acetolactate synthase complex > catalytic subunit
Identifier: 4.1.2.2.8.3.1
Parent bin: Amino acid metabolism > biosynthesis > aspartate family > aspartate-derived amino acids > isoleucine > acetolactate synthase complex
